EMBL GEMs Microvirga vignae BR3299: Membrane Lipid Metabolism
Organism: Microvirga vignae BR3299
57 reactions and 41 genes.
The model file names no subsystems; reactions are grouped by the subsystem or pathway that their identifiers have in BiGG, VMH, KEGG or MetaCyc, so a group may be only a fragment of its pathway.

reaction | equation | compartment | EC | gene rule | PMID
ACOAD1f: Acyl-CoA dehydrogenase (butanoyl-CoA) | Butanoyl-CoA + FAD <-> Crotonoyl-CoA + FADH2 | cytosol | 1.3.99.3 | WP_047186937.1 or WP_047187045.1 or WP_047187405.1 or WP_047187775.1 or WP_047192402.1 or WP_047192481.1 or WP_052954402.1 | -
ECOAH1: 3-hydroxyacyl-CoA dehydratase (3-hydroxybutanoyl-CoA) | (S)-3-Hydroxybutanoyl-CoA <-> Crotonoyl-CoA + H2O | cytosol | 4.2.1.55 | WP_047188105.1 or WP_047188390.1 or WP_047188525.1 or WP_047189436.1 or WP_047189888.1 or WP_047190975.1 | -
ACOAD2f: Acyl-CoA dehydrogenase (hexanoyl-CoA) | FAD + Hexanoyl-CoA (n-C6:0CoA) <-> FADH2 + Trans-Hex-2-enoyl-CoA | cytosol | 1.3.99.3 | WP_047186937.1 or WP_047187045.1 or WP_047187405.1 or WP_047187775.1 or WP_047192402.1 or WP_047192481.1 or WP_052954402.1 | -
ECOAH2: 3-hydroxyacyl-CoA dehydratase (3-hydroxyhexanoyl-CoA) | (S)-3-Hydroxyhexanoyl-CoA <-> H2O + Trans-Hex-2-enoyl-CoA | cytosol | 4.2.1.74 | WP_047188105.1 or WP_047188390.1 or WP_047188525.1 or WP_047189436.1 or WP_047189888.1 or WP_047190975.1 | -
ACOAD3f: Acyl-CoA dehydrogenase (octanoyl-CoA) | FAD + Octanoyl-CoA (n-C8:0CoA) <-> FADH2 + Trans-Oct-2-enoyl-CoA | cytosol | 1.3.99.3 | WP_047186937.1 or WP_047187405.1 or WP_047187775.1 or WP_047192402.1 or WP_047192481.1 or WP_052954402.1 | -
ECOAH3: 3-hydroxyacyl-CoA dehydratase (3-hydroxyoctanoyl-CoA) | (S)-3-Hydroxyoctanoyl-CoA <-> H2O + Trans-Oct-2-enoyl-CoA | cytosol | 4.2.1.74 | WP_047188105.1 or WP_047188390.1 or WP_047188525.1 or WP_047189436.1 or WP_047189888.1 or WP_047190975.1 | -
ACOAD5f: Acyl-CoA dehydrogenase (dodecanoyl-CoA) | Dodecanoyl-CoA (n-C12:0CoA) + FAD -> Trans-Dodec-2-enoyl-CoA + FADH2 | cytosol | 1.3.99.3 | WP_047186937.1 or WP_047187405.1 or WP_047187775.1 or WP_047192402.1 or WP_047192481.1 or WP_052954402.1 | -
ECOAH5: 3-hydroxyacyl-CoA dehydratase (3-hydroxydodecanoyl-CoA) | (S)-3-Hydroxydodecanoyl-CoA <-> Trans-Dodec-2-enoyl-CoA + H2O | cytosol | 4.2.1.74 | WP_047188105.1 or WP_047188390.1 or WP_047188525.1 or WP_047189436.1 or WP_047189888.1 or WP_047190975.1 | -
ACOAD6f: Acyl-CoA dehydrogenase (tetradecanoyl-CoA) | FAD + Tetradecanoyl-CoA (n-C14:0CoA) <-> FADH2 + Trans-Tetradec-2-enoyl-CoA | cytosol | 1.3.99.3 | WP_047186937.1 or WP_047187405.1 or WP_047187775.1 or WP_047192402.1 or WP_047192481.1 or WP_052954402.1 | -
CTECOAI6: 3-cis-2-trans-enoyl-CoA isomerase | Tetradecenoyl-CoA (n-C14:1CoA) <-> Trans-Tetradec-2-enoyl-CoA | cytosol | 5.3.3.8 | WP_047188390.1 or WP_047188525.1 or WP_047189436.1 or WP_047189888.1 or WP_047190975.1 or WP_084731097.1 | -
ECOAH6: 3-hydroxyacyl-CoA dehydratase (3-hydroxytetradecanoyl-CoA) | (S)-3-Hydroxytetradecanoyl-CoA <-> H2O + Trans-Tetradec-2-enoyl-CoA | cytosol | 4.2.1.74 | WP_047188105.1 or WP_047188390.1 or WP_047188525.1 or WP_047189436.1 or WP_047189888.1 or WP_047190975.1 | -
ACOAD8f: Acyl-CoA dehydrogenase (octadecanoyl-CoA) | FAD + Stearoyl-CoA (n-C18:0CoA) <-> FADH2 + Trans-Octadec-2-enoyl-CoA | cytosol | - | WP_047186937.1 or WP_047187405.1 or WP_047187775.1 or WP_047192402.1 or WP_047192481.1 or WP_052954402.1 | -
CTECOAI8: 3-cis-2-trans-enoyl-CoA isomerase | Octadecenoyl-CoA (n-C18:1CoA) <-> Trans-Octadec-2-enoyl-CoA | cytosol | 5.3.3.8 | WP_047188390.1 or WP_047188525.1 or WP_047189436.1 or WP_047189888.1 or WP_047190975.1 or WP_084731097.1 | -
ECOAH8: 3-hydroxyacyl-CoA dehydratase (3-hydroxyoctadecanoyl-CoA) | (S)-3-Hydroxyoctadecanoyl-CoA <-> H2O + Trans-Octadec-2-enoyl-CoA | cytosol | 4.2.1.134 | WP_047188390.1 or WP_047188525.1 or WP_047189436.1 or WP_047189888.1 or WP_047190975.1 | -
CTECOAI7: 3-cis-2-trans-enoyl-CoA isomerase | Hexadecenoyl-CoA (n-C16:1CoA) <-> Trans-Hexadec-2-enoyl-CoA | cytosol | 5.3.3.8 | WP_047188390.1 or WP_047188525.1 or WP_047189436.1 or WP_047189888.1 or WP_047190975.1 or WP_084731097.1 | -
ACOAD7f: Acyl-CoA dehydrogenase (hexadecanoyl-CoA) | FAD + Palmitoyl-CoA (n-C16:0CoA) <-> FADH2 + Trans-Hexadec-2-enoyl-CoA | cytosol | 1.3.99.3 | WP_047186937.1 or WP_047187405.1 or WP_047187775.1 or WP_047192402.1 or WP_047192481.1 or WP_052954402.1 | -
ECOAH7: 3-hydroxyacyl-CoA dehydratase (3-hydroxyhexadecanoyl-CoA) | (S)-3-Hydroxyhexadecanoyl-CoA <-> H2O + Trans-Hexadec-2-enoyl-CoA | cytosol | 4.2.1.74 | WP_047188105.1 or WP_047188390.1 or WP_047188525.1 or WP_047189436.1 or WP_047189888.1 or WP_047190975.1 | -
ACACT1r: Acetyl-CoA C-acetyltransferase | 2 Acetyl-CoA <-> Acetoacetyl-CoA + CoA | cytosol | 2.3.1.9 | WP_047187808.1 or WP_047189881.1 or WP_047190085.1 or WP_047191148.1 or WP_047192401.1 | -
HACD1: 3-hydroxyacyl-CoA dehydrogenase (acetoacetyl-CoA) | Acetoacetyl-CoA + H+ + NADH <-> (S)-3-Hydroxybutanoyl-CoA + NAD+ | cytosol | 1.1.1.35 | WP_047191276.1 | -
HACD1i: 3-hydroxyacyl-CoA dehydrogenase (acetoacetyl-CoA) | (S)-3-Hydroxybutanoyl-CoA + NAD+ -> Acetoacetyl-CoA + H+ + NADH | cytosol | 1.1.1.35 | WP_047188525.1 or WP_047190178.1 or WP_084731097.1 | -
KAT1: 3-ketoacyl-CoA thiolase | Acetoacetyl-CoA + CoA -> 2 Acetyl-CoA | cytosol | 2.3.1.9 | WP_047189920.1 | -
ACACT2r: Acetyl-CoA C-acyltransferase (butanoyl-CoA) (r) | Acetyl-CoA + Butanoyl-CoA <-> 3-Oxohexanoyl-CoA + CoA | cytosol | 2.3.1.9 | WP_047189881.1 or WP_047192401.1 | -
HACD2: 3-hydroxyacyl-CoA dehydrogenase (3-oxohexanoyl-CoA) | 3-Oxohexanoyl-CoA + H+ + NADH <-> (S)-3-Hydroxyhexanoyl-CoA + NAD+ | cytosol | 1.1.1.35 | WP_047189878.1 or WP_047191276.1 | -
HACD2i: 3-hydroxyacyl-CoA dehydrogenase (3-oxohexanoyl-CoA) | (S)-3-Hydroxyhexanoyl-CoA + NAD+ -> 3-Oxohexanoyl-CoA + H+ + NADH | cytosol | 1.1.1.35 | WP_047188525.1 or WP_047190178.1 or WP_084731097.1 | -
ACACT3r: Acetyl-CoA C-acyltransferase (hexanoyl-CoA) (r) | Acetyl-CoA + Hexanoyl-CoA (n-C6:0CoA) <-> 3-Oxooctanoyl-CoA + CoA | cytosol | 2.3.1.9 | WP_047189881.1 or WP_047192401.1 | -
HACD3: 3-hydroxyacyl-CoA dehydrogenase (3-oxooctanoyl-CoA) | 3-Oxooctanoyl-CoA + H+ + NADH <-> (S)-3-Hydroxyoctanoyl-CoA + NAD+ | cytosol | 1.1.1.35 | WP_047189878.1 or WP_047191276.1 | -
HACD3i: 3-hydroxyacyl-CoA dehydrogenase (3-oxooctanoyl-CoA) | (S)-3-Hydroxyoctanoyl-CoA + NAD+ -> 3-Oxooctanoyl-CoA + H+ + NADH | cytosol | 1.1.1.35 | WP_047188525.1 or WP_047190178.1 or WP_084731097.1 | -
ACACT4r: Acetyl-CoA C-acyltransferase (octanoyl-CoA) (r) | Acetyl-CoA + Octanoyl-CoA (n-C8:0CoA) <-> 3-Oxodecanoyl-CoA + CoA | cytosol | 2.3.1.9 | WP_047189881.1 or WP_047192401.1 | -
HACD4: 3-hydroxyacyl-CoA dehydrogenase (3-oxodecanoyl-CoA) | 3-Oxodecanoyl-CoA + H+ + NADH <-> (S)-3-Hydroxydecanoyl-CoA + NAD+ | cytosol | 1.1.1.35 | WP_047189878.1 or WP_047191276.1 | -
ECOAH4: 3-hydroxyacyl-CoA dehydratase (3-hydroxydecanoyl-CoA) | (S)-3-Hydroxydecanoyl-CoA <-> Trans-Dec-2-enoyl-CoA + H2O | cytosol | 4.2.1.74 | WP_047188105.1 or WP_047188390.1 or WP_047188525.1 or WP_047189436.1 or WP_047189888.1 or WP_047190975.1 | -
ACOAD4f: Acyl-CoA dehydrogenase (decanoyl-CoA) | Decanoyl-CoA (n-C10:0CoA) + FAD <-> Trans-Dec-2-enoyl-CoA + FADH2 | cytosol | 1.3.99.3 | WP_047186937.1 or WP_047187405.1 or WP_047187775.1 or WP_047192402.1 or WP_047192481.1 or WP_052954402.1 | -
HACD4i: 3-hydroxyacyl-CoA dehydrogenase (3-oxodecanoyl-CoA) | (S)-3-Hydroxydecanoyl-CoA + NAD+ -> 3-Oxodecanoyl-CoA + H+ + NADH | cytosol | 1.1.1.35 | WP_047188525.1 or WP_047190178.1 or WP_084731097.1 | -
ACACT6r: Acetyl-CoA C-acyltransferase (dodecanoyl-CoA) (r) | Acetyl-CoA + Dodecanoyl-CoA (n-C12:0CoA) <-> 3-Oxotetradecanoyl-CoA + CoA | cytosol | 2.3.1.9 | WP_047189881.1 or WP_047192401.1 | -
HACD6: 3-hydroxyacyl-CoA dehydrogenase (3-oxotetradecanoyl-CoA) | 3-Oxotetradecanoyl-CoA + H+ + NADH <-> (S)-3-Hydroxytetradecanoyl-CoA + NAD+ | cytosol | 1.1.1.35 | WP_047189878.1 or WP_047191276.1 | -
HACD6i: 3-hydroxyacyl-CoA dehydrogenase (3-oxotetradecanoyl-CoA) | (S)-3-Hydroxytetradecanoyl-CoA + NAD+ -> 3-Oxotetradecanoyl-CoA + H+ + NADH | cytosol | 1.1.1.35 | WP_047188525.1 or WP_047190178.1 or WP_084731097.1 | -
ACACT7r: Acetyl-CoA C-acyltransferase (tetradecanoyl-CoA) (r) | Acetyl-CoA + Tetradecanoyl-CoA (n-C14:0CoA) <-> 3-Oxohexadecanoyl-CoA + CoA | cytosol | 2.3.1.9 | WP_047189881.1 or WP_047192401.1 | -
HACD7: 3-hydroxyacyl-CoA dehydrogenase (3-oxohexadecanoyl-CoA) | 3-Oxohexadecanoyl-CoA + H+ + NADH <-> (S)-3-Hydroxyhexadecanoyl-CoA + NAD+ | cytosol | 1.1.1.35 | WP_047189878.1 or WP_047191276.1 | -
HACD7i: 3-hydroxyacyl-CoA dehydrogenase (3-oxohexadecanoyl-CoA) | (S)-3-Hydroxyhexadecanoyl-CoA + NAD+ -> 3-Oxohexadecanoyl-CoA + H+ + NADH | cytosol | 1.1.1.35 | WP_047188525.1 or WP_047190178.1 or WP_084731097.1 | -
ACACT8r: Acetyl-CoA acyltransferase (hexadecanoyl-CoA), (r) | 3-Oxooctadecanoyl-CoA + CoA <-> Acetyl-CoA + Palmitoyl-CoA (n-C16:0CoA) | cytosol | - | WP_047189881.1 or WP_047192401.1 | -
ACCOAC: Acetyl-CoA carboxylase | Acetyl-CoA + ATP + Bicarbonate -> ADP + H+ + Malonyl-CoA + Phosphate | cytosol | 6.4.1.2 | WP_047187814.1 and WP_047188232.1 and WP_047189035.1 and WP_047189036.1 | -
MCOATA: Malonyl-CoA-ACP transacylase | Acyl carrier protein + Malonyl-CoA <-> CoA + Malonyl-[acyl-carrier protein] | cytosol | 2.3.1.86 | WP_047192072.1 or (WP_009764365.1 and WP_047192072.1) | -
C120SN: Fatty acid biosynthesis (n-C12:0) | Acetoacetyl-ACP + 14 H+ + 4 Malonyl-[acyl-carrier protein] + 10 NADPH -> 4 Acyl carrier protein + 4 CO2 + Dodecanoyl-ACP (n-C12:0ACP) + 5 H2O + 10 NADP+ | cytosol | - | (WP_047187950.1 and WP_047188933.1 and WP_047190189.1 and WP_047192073.1) or (WP_047187950.1 and WP_047188933.1 and WP_047192073.1 and WP_084730911.1) or (WP_047188933.1 and WP_047190189.1 and WP_047192073.1 and WP_047192074.1) or (WP_047188933.1 and WP_047192073.1 and WP_047192074.1 and WP_084730911.1) | -
ACOATA: Acetyl-CoA ACP transacylase | Acyl carrier protein + Acetyl-CoA <-> Acetyl-ACP + CoA | cytosol | 2.3.1.86 | WP_047187168.1 or WP_047187192.1 or WP_047187950.1 or WP_047192074.1 or (WP_009764365.1 and WP_047187168.1) | -
KAS14: Beta-ketoacyl-ACP synthase | Acetyl-ACP + H+ + Malonyl-[acyl-carrier protein] -> Acyl carrier protein + Acetoacetyl-ACP + CO2 | cytosol | 2.3.1.86 | WP_047187168.1 or WP_047187950.1 or WP_047191776.1 or WP_047192074.1 or (WP_047187192.1 and WP_047191776.1) | -
C140SN: Fatty acid biosynthesis (n-C14:0) | Acetoacetyl-ACP + 17 H+ + 5 Malonyl-[acyl-carrier protein] + 12 NADPH -> 5 Acyl carrier protein + 5 CO2 + 6 H2O + Myristoyl-ACP (n-C14:0ACP) + 12 NADP+ | cytosol | - | (WP_047187950.1 and WP_047188933.1 and WP_047190189.1 and WP_047192073.1) or (WP_047187950.1 and WP_047188933.1 and WP_047192073.1 and WP_084730911.1) or (WP_047188933.1 and WP_047190189.1 and WP_047192073.1 and WP_047192074.1) or (WP_047188933.1 and WP_047192073.1 and WP_047192074.1 and WP_084730911.1) | -
C141SN: Fatty acid biosynthesis (n-C14:1) | Acetoacetyl-ACP + 16 H+ + 5 Malonyl-[acyl-carrier protein] + 11 NADPH -> 5 Acyl carrier protein + 5 CO2 + 6 H2O + 11 NADP+ + Cis-tetradec-7-enoyl-[acyl-carrier protein] (n-C14:1) | cytosol | - | WP_047187950.1 and WP_047188933.1 and WP_047190189.1 and WP_047192073.1 and WP_084730911.1 | -
C160SN: Fatty acid biosynthesis (n-C16:0) | Acetoacetyl-ACP + 20 H+ + 6 Malonyl-[acyl-carrier protein] + 14 NADPH -> 6 Acyl carrier protein + 6 CO2 + 7 H2O + 14 NADP+ + Palmitoyl-ACP (n-C16:0ACP) | cytosol | - | (WP_047187950.1 and WP_047188933.1 and WP_047190189.1 and WP_047192073.1) or (WP_047187950.1 and WP_047188933.1 and WP_047192073.1 and WP_084730911.1) or (WP_047188933.1 and WP_047190189.1 and WP_047192073.1 and WP_047192074.1) or (WP_047188933.1 and WP_047192073.1 and WP_047192074.1 and WP_084730911.1) | -
C161SN: Fatty acid biosynthesis (n-C16:1) | Acetoacetyl-ACP + 19 H+ + 6 Malonyl-[acyl-carrier protein] + 13 NADPH -> 6 Acyl carrier protein + 6 CO2 + 7 H2O + Cis-hexadec-9-enoyl-[acyl-carrier protein] (n-C16:1) + 13 NADP+ | cytosol | - | WP_047187950.1 and WP_047188933.1 and WP_047190189.1 and WP_047192073.1 and WP_084730911.1 | -
C181SN: Fatty acid biosynthesis (n-C18:1) | Acetoacetyl-ACP + 22 H+ + 7 Malonyl-[acyl-carrier protein] + 15 NADPH -> 7 Acyl carrier protein + 7 CO2 + 8 H2O + 15 NADP+ + Cis-octadec-11-enoyl-[acyl-carrier protein] (n-C18:1) | cytosol | - | WP_047187950.1 and WP_047188933.1 and WP_047190189.1 and WP_047192073.1 and WP_047192074.1 and WP_084730911.1 | -
KAS16: 3-hydroxy-myristoyl-ACP synthesis | Dodecanoyl-ACP (n-C12:0ACP) + 2 H+ + Malonyl-[acyl-carrier protein] + NADPH -> (R)-3-Hydroxytetradecanoyl-[acyl-carrier protein] + Acyl carrier protein + CO2 + NADP+ | cytosol | - | (WP_047187950.1 and WP_047192073.1) or (WP_047192073.1 and WP_047192074.1) or (WP_047187192.1 and WP_047187809.1 and WP_047191776.1) or (WP_047187192.1 and WP_047188714.1 and WP_047191776.1) or (WP_047187192.1 and WP_047189359.1 and WP_047191776.1) | -
KAS15: Beta-ketoacyl-ACP synthase (2) | Acetyl-CoA + H+ + Malonyl-[acyl-carrier protein] -> Acetoacetyl-ACP + CO2 + CoA | cytosol | 2.3.1.180 | WP_047187168.1 or WP_047192074.1 or (WP_047187192.1 and WP_047191776.1) | -
MACPD: Malonyl-ACP decarboxylase | H+ + Malonyl-[acyl-carrier protein] -> Acetyl-ACP + CO2 | cytosol | 4.1.1.87 | WP_047187168.1 or WP_047187950.1 or WP_047191776.1 or WP_047192074.1 | -
ACACT5r: Acetyl-CoA C-acyltransferase (decanoyl-CoA) (r) | 3-Oxododecanoyl-CoA + CoA -> Acetyl-CoA + Decanoyl-CoA (n-C10:0CoA) | cytosol | 2.3.1.9 | WP_047189881.1 or WP_047192401.1 | -
HACD5: 3-hydroxyacyl-CoA dehydrogenase (3-oxododecanoyl-CoA) | 3-Oxododecanoyl-CoA + H+ + NADH <-> (S)-3-Hydroxydodecanoyl-CoA + NAD+ | cytosol | 1.1.1.35 | WP_047189878.1 or WP_047191276.1 | -
HACD5i: 3-hydroxyacyl-CoA dehydrogenase (3-oxododecanoyl-CoA) | (S)-3-Hydroxydodecanoyl-CoA + NAD+ -> 3-Oxododecanoyl-CoA + H+ + NADH | cytosol | 1.1.1.35 | WP_047188525.1 or WP_047190178.1 or WP_084731097.1 | -
HACD8: 3-hydroxyacyl-CoA dehydrogenase (3-oxooctadecanoyl-CoA), peroxisomal | 3-Oxooctadecanoyl-CoA + H+ + NADH <-> (S)-3-Hydroxyoctadecanoyl-CoA + NAD+ | cytosol | 1.1.1.35 | WP_047191276.1 | -
HACD8i: 3-hydroxyacyl-CoA dehydrogenase (3-oxooctadecanoyl-CoA) | (S)-3-Hydroxyoctadecanoyl-CoA + NAD+ -> 3-Oxooctadecanoyl-CoA + H+ + NADH | cytosol | 1.1.1.35 | WP_047188525.1 or WP_084731097.1 | -